Organism: Brachypodium distachyon

Inferred computationally, by protein orthology, from the curated rice pathway; names of forms and residue numbers follow that pathway's proteins.

Steps, following the curated links (steps without a link are placed after those that make their inputs):

(1) genistein+dimethylallyl-PP->lupiwighteone+diphosphate
Equation: genistein + DMAPP => lupiwighteone + PPi
Compartment: cytosol
Where:
  DMAPP = prenyl diphosphate
Next: step 2, step 3

(2) genistein+dimethylallyl-PP->isowighteone+diphosphate
Equation: genistein + DMAPP => isowighteone + PPi
Compartment: cytosol
Next: step 3

(3) genistein+dimethylallyl-PP->wighteone+diphosphate
Equation: genistein + DMAPP => wighteone + PPi
Compartment: cytosol

(4) 2'-hydroxygenistein+dimethylallyl-PP->luteone+diphosphate
Equation: 2'-hydroxygenistein + DMAPP => luteone + PPi
Compartment: cytosol

(5) 2'-hydroxygenistein+dimethylallyl-PP->phaseoluteone+diphosphate
Equation: 2'-hydroxygenistein + DMAPP => phaseoluteone + PPi
Compartment: cytosol

These steps make up the pathway: Wighteone and luteone biosynthesis
Plant Reactome R-BDI-1119472; GO: flavonoid phytoalexin biosynthetic process (GO:0009716)

Part of: Secondary metabolism